Adenosylcobalamin biosynthesis in Paraburkholderia xenovorans LB400

Class: Cofactor biosynthesis. Proteins placed by automatic annotation (unreviewed entries).

Sub-pathway: cob(II)yrinate a,c-diamide from precorrin-2 (aerobic route)
Step 1 of 10: precorrin-2 C(20)-methyltransferase (EC 2.1.1.130). Genes: Bxe_B1243 (Q13MH6)
  precorrin-2 + S-adenosyl-L-methionine = precorrin-3A + S-adenosyl-L-homocysteine + H(+) [RHEA:16841]

Sub-pathway: adenosylcobalamin from cob(II)yrinate a,c-diamide
Step 2 of 7: corrinoid adenosyltransferase (EC 2.5.1.17). Genes: Bxe_B1655 (Q13NM8)
  2 cob(II)yrinate a,c diamide + reduced [electron-transfer flavoprotein] + 2 ATP = 2 adenosylcob(III)yrinate a,c-diamide + 2 triphosphate + oxidized [electron-transfer flavoprotein] + 3 H(+) [RHEA:11528]
  2 cob(II)alamin + reduced [electron-transfer flavoprotein] + 2 ATP = 2 adenosylcob(III)alamin + 2 triphosphate + oxidized [electron-transfer flavoprotein] + 3 H(+) [RHEA:28671]
Step 5 of 7: adenosylcobinamide-phosphate guanylyltransferase (EC 2.7.7.62); adenosylcobinamide kinase (EC 2.7.1.156). Genes: Bxe_A3493 (Q143J7)
  adenosylcob(III)inamide phosphate + GTP + H(+) = adenosylcob(III)inamide-GDP + diphosphate [RHEA:22712]
  adenosylcob(III)inamide + ATP = adenosylcob(III)inamide phosphate + ADP + H(+) [RHEA:15769]
  adenosylcob(III)inamide + GTP = adenosylcob(III)inamide phosphate + GDP + H(+) [RHEA:15765]
Step 7 of 7: adenosylcobinamide-GDP ribazoletransferase (EC 2.7.8.26). Genes: cobS (Bxe_A3498, Q143K2)
  alpha-ribazole 5'-phosphate + adenosylcob(III)inamide-GDP = adenosylcob(III)alamin 5'-phosphate + GMP + H(+) [RHEA:23560]
  alpha-ribazole + adenosylcob(III)inamide-GDP = adenosylcob(III)alamin + GMP + H(+) [RHEA:16049]

Not placed at a step:
Member: threonine-phosphate decarboxylase (EC 4.1.1.81). Genes: Bxe_A3495 (Q143J9)
  O-phospho-L-threonine + H(+) = (R)-1-aminopropan-2-yl phosphate + CO2 [RHEA:11492]
Other members. Genes: Bxe_B1242 (Q13MH5), Bxe_B1244 (Q13MH7), Bxe_B1246 (Q13MH9), Bxe_B1248 (Q13MI1), Bxe_B1249 (Q13MI2), cobD (Bxe_A1011, Q13VF3), cobQ (Bxe_A3492, Q143J6), cobD (Bxe_A3494, Q143J8)
